MapMan bin: RNA biosynthesis > RNA polymerase II-dependent transcription > transcription initiation > SNAP snRNA transcription factor complex
Species: Digitaria exilis
Database: MapMan bin assignment (PLAZA 5.0)
Identifier: 15.3.3.7
Parent bin: RNA biosynthesis > RNA polymerase II-dependent transcription > transcription initiation
Child terms with annotated genes: RNA biosynthesis > RNA polymerase II-dependent transcription > transcription initiation > SNAP snRNA transcription factor complex > component SNAPC1 (2); RNA biosynthesis > RNA polymerase II-dependent transcription > transcription initiation > SNAP snRNA transcription factor complex > component SNAPC3/SRD2 (2); RNA biosynthesis > RNA polymerase II-dependent transcription > transcription initiation > SNAP snRNA transcription factor complex > component SNAPC4 (3)

RNA biosynthesis > RNA polymerase II-dependent transcription > transcription initiation > SNAP snRNA transcription factor complex > component SNAPC1 (2):
Dexi3A01G0034160, Dexi3B01G0035860

RNA biosynthesis > RNA polymerase II-dependent transcription > transcription initiation > SNAP snRNA transcription factor complex > component SNAPC3/SRD2 (2):
- Dexi5B01G0036310
- Dexi5A01G0036350

RNA biosynthesis > RNA polymerase II-dependent transcription > transcription initiation > SNAP snRNA transcription factor complex > component SNAPC4 (3):
Dexi2A01G0002700 Dexi2B01G0002520 DexiUA01G0011730
